Organism: Gilliamella apicola. Proteins placed by automatic annotation (unreviewed entries).

Sub-pathway: S-adenosyl-L-methionine from L-methionine
Step 1 of 1: methionine adenosyltransferase (EC 2.5.1.6). Genes: metK (DKK70_13715, A0A2V4DZ68)
  L-methionine + ATP + H2O = S-adenosyl-L-methionine + phosphate + diphosphate [RHEA:21080]

Pathway: S-adenosyl-L-methionine biosynthesis (amino-acid biosynthesis) in Gilliamella apicola.
